Glycolysis in Kribbella capetownensis

Class: Carbohydrate degradation. Proteins placed by automatic annotation (unreviewed entries).

Sub-pathway: D-glyceraldehyde 3-phosphate and glycerone phosphate from D-glucose
Step 2 of 4: glucose-6-phosphate isomerase (EC 5.3.1.9). Genes: pgi (E0H75_15135, A0A4R0JRZ4)
  alpha-D-glucose 6-phosphate = beta-D-fructose 6-phosphate [RHEA:11816]
Step 3 of 4: diphosphate--fructose-6-phosphate 1-phosphotransferase (EC 2.7.1.90). Genes: pfp (E0H75_05490, A0A4R0JZX8)
  beta-D-fructose 6-phosphate + diphosphate = beta-D-fructose 1,6-bisphosphate + phosphate + H(+) [RHEA:13613]
Step 4 of 4: fructose-bisphosphate aldolase (EC 4.1.2.13). Genes: fbaA (E0H75_06355, A0A4R0K5U6)
  beta-D-fructose 1,6-bisphosphate = D-glyceraldehyde 3-phosphate + dihydroxyacetone phosphate [RHEA:14729]

Sub-pathway: D-glyceraldehyde 3-phosphate from glycerone phosphate
Step 1 of 1: triose-phosphate isomerase (EC 5.3.1.1). Genes: tpiA (E0H75_24305, A0A4R0JZI9)
  D-glyceraldehyde 3-phosphate = dihydroxyacetone phosphate [RHEA:18585]

Sub-pathway: pyruvate from D-glyceraldehyde 3-phosphate
Step 2 of 5: phosphoglycerate kinase (EC 2.7.2.3). Genes: pgk (E0H75_24310, A0A4R0JS11)
  (2R)-3-phosphoglycerate + ATP = (2R)-3-phospho-glyceroyl phosphate + ADP [RHEA:14801]
Step 3 of 5: phosphoglycerate mutase (2,3-diphosphoglycerate-dependent) (EC 5.4.2.11); phosphoglycerate mutase (2,3-diphosphoglycerate-independent) (EC 5.4.2.12). Genes: gpmA (E0H75_37230, A0A4R0JDE8)
  (2R)-2-phosphoglycerate = (2R)-3-phosphoglycerate [RHEA:15901]
Step 4 of 5: phosphopyruvate hydratase (EC 4.2.1.11). Genes: eno (E0H75_27860, A0A4R0JX09), eno (E0H75_23735, A0A4V2M7J4)
  (2R)-2-phosphoglycerate = phosphoenolpyruvate + H2O [RHEA:10164]
Step 5 of 5: pyruvate kinase (EC 2.7.1.40). Genes: pyk (E0H75_16480, A0A4R0JRB3)
  pyruvate + ATP = phosphoenolpyruvate + ADP + H(+) [RHEA:18157]
